Organism: Enterococcus canis. Proteins placed by automatic annotation (unreviewed entries).

Sub-pathway: D-glyceraldehyde 3-phosphate and glycerone phosphate from D-glucose
Step 2 of 4: glucose-6-phosphate isomerase (EC 5.3.1.9). Genes: pgi (RU97_GL001119, A0A1L8RIF5)
  alpha-D-glucose 6-phosphate = beta-D-fructose 6-phosphate [RHEA:11816]
Step 3 of 4: 6-phosphofructokinase (EC 2.7.1.11). Genes: pfkA (RU97_GL000983, A0A1L8RI81)
  beta-D-fructose 6-phosphate + ATP = beta-D-fructose 1,6-bisphosphate + ADP + H(+) [RHEA:16109]

Sub-pathway: D-glyceraldehyde 3-phosphate from glycerone phosphate
Step 1 of 1: triose-phosphate isomerase (EC 5.3.1.1). Genes: tpiA (RU97_GL000342, A0A1L8RK13)
  D-glyceraldehyde 3-phosphate = dihydroxyacetone phosphate [RHEA:18585]

Sub-pathway: pyruvate from D-glyceraldehyde 3-phosphate
Step 2 of 5: phosphoglycerate kinase (EC 2.7.2.3). Genes: pgk (RU97_GL000343, A0A1L8RK06)
  (2R)-3-phosphoglycerate + ATP = (2R)-3-phospho-glyceroyl phosphate + ADP [RHEA:14801]
Step 3 of 5: phosphoglycerate mutase (2,3-diphosphoglycerate-dependent) (EC 5.4.2.11); phosphoglycerate mutase (2,3-diphosphoglycerate-independent) (EC 5.4.2.12). Genes: gpmA (RU97_GL001337, A0A1L8RG17), gpmA (RU97_GL001381, A0A1L8RGC3)
  (2R)-2-phosphoglycerate = (2R)-3-phosphoglycerate [RHEA:15901]
Step 4 of 5: phosphopyruvate hydratase (EC 4.2.1.11). Genes: eno (RU97_GL001175, A0A1L8RIR2), eno (RU97_GL000341, A0A1L8RK44)
  (2R)-2-phosphoglycerate = phosphoenolpyruvate + H2O [RHEA:10164]
Step 5 of 5: pyruvate kinase (EC 2.7.1.40). Genes: RU97_GL000982 (A0A1L8RI02)
  pyruvate + ATP = phosphoenolpyruvate + ADP + H(+) [RHEA:18157]

Pathway: glycolysis (carbohydrate degradation) in Enterococcus canis.
